Glycerophospholipid metabolism in Halalkalibacter nanhaiisediminis

Class: Membrane lipid metabolism. Proteins placed by automatic annotation (unreviewed entries).

Member: glycerol-3-phosphate dehydrogenase [NAD(P)(+)] (EC 1.1.1.94); glycerol-3-phosphate dehydrogenase (NAD(+)) (EC 1.1.1.8). Genes: gpsA (IQ10_00551, A0A562QQ95)
  sn-glycerol 3-phosphate + NAD(+) = dihydroxyacetone phosphate + NADH + H(+) [RHEA:11092]
  sn-glycerol 3-phosphate + NADP(+) = dihydroxyacetone phosphate + NADPH + H(+) [RHEA:11096]
Member: heptaprenylglyceryl phosphate synthase (EC 2.5.1.n9). Genes: pcrB (IQ10_02618, A0A562QGZ3)
  sn-glycerol 1-phosphate + all-trans-heptaprenyl diphosphate = 3-heptaprenyl-sn-glycero-1-phosphate + diphosphate [RHEA:33495]
